One subsystem of EMBL GEMs Ectothiorhodospira magna B7 7, a genome-scale metabolic model of Ectothiorhodospira magna B7 7: 3 reactions.
The model file names no subsystems; reactions are grouped by the subsystem or pathway that their identifiers have in BiGG, VMH, KEGG or MetaCyc, so a group may be only a fragment of its pathway.

1. Deoxyadenosine kinase, EC 2.7.1.76
   ATP + Deoxyadenosine -> ADP + DAMP + H+  (cytosol)

2. Deoxyguanosine kinase, EC 2.7.1.113, 2.7.1.145, 2.7.1.74
   ATP + Deoxyguanosine -> ADP + DGMP + H+  (cytosol)

3. Gnnuc, EC 3.2.2.8
   Guanosine + H2O -> Guanine + D-Ribose  (cytosol)

Subsystem: Purine metabolism